Tetrahydrofolate interconversion in Vibrio navarrensis

Class: One-carbon metabolism. Proteins placed by automatic annotation (unreviewed entries).

Member: glycine hydroxymethyltransferase (EC 2.1.2.1). Genes: glyA (EA26_11910, A0A099LXI9), glyA (EA26_04345, A0A099MHS9)
  (6R)-5,10-methylene-5,6,7,8-tetrahydrofolate + glycine + H2O = (6S)-5,6,7,8-tetrahydrofolate + L-serine [RHEA:15481]
Member: methylenetetrahydrofolate reductase (NADH) (EC 1.5.1.54); methylenetetrahydrofolate reductase [NAD(P)H] (EC 1.5.1.20). Genes: metF (EA26_02335, A0A099LRT5)
  (6S)-5-methyl-5,6,7,8-tetrahydrofolate + NAD(+) = (6R)-5,10-methylene-5,6,7,8-tetrahydrofolate + NADH + H(+) [RHEA:19821]
Member: formate--tetrahydrofolate ligase (EC 6.3.4.3). Genes: fhs (EA26_11815, A0A099LUQ8)
  (6S)-5,6,7,8-tetrahydrofolate + formate + ATP = (6R)-10-formyltetrahydrofolate + ADP + phosphate [RHEA:20221]
Member: methenyltetrahydrofolate cyclohydrolase (EC 3.5.4.9); methylenetetrahydrofolate dehydrogenase (NADP(+)) (EC 1.5.1.5). Genes: folD (EA26_16655, A0A099LNA6)
  (6R)-5,10-methenyltetrahydrofolate + H2O = (6R)-10-formyltetrahydrofolate + H(+) [RHEA:23700]
  (6R)-5,10-methylene-5,6,7,8-tetrahydrofolate + NADP(+) = (6R)-5,10-methenyltetrahydrofolate + NADPH [RHEA:22812]
